RIG-I-like receptor signaling pathway - Rissa tridactyla (black-legged kittiwake)
KEGG pathway rtd04622
Organism: Rissa tridactyla (black-legged kittiwake) (Eukaryotes > Animals > Birds > other Neoaves)
Projected from a reference pathway through KEGG orthologs, so not all of it need apply to this organism.
Class: Organismal Systems > Immune system

[Interactions and regulation (reference wiring, genes placed by orthology)]
- Key: -> activation, -| inhibition, => induced expression, =| repressed expression, --- binding, -+- dissociation, ..> indirect effect, -/- lost interaction, ... state change.
- TRIM25/128916075 [TRIM25] -> RIGI (ubiquitination)
- RIGI -> MAVS
- MAVS --- TRAF3; TRADD; TRAF2; TRAF6
- TRADD --- TRAF3; TANK; the complex of FADD + RIPK1
- TRAF3 --- TANK
- TRAF2 -> MAP3K7
- MAP3K7 -> NFKB1; MAPK13 group (MAPK13, MAPK14, MAPK12, MAPK11) (indirect effect)
- NFKB1 => 128902910 [IFNA]; 128902806 [IFNB]; 128910024 [IL8]; IL12A/IL12B/128910328 [IL12B]
- TRAF6 -> MAP3K1/128902090 [MAP3K1]
- MAP3K1/128902090 [MAP3K1] -> NFKB1; MAPK10/MAPK8/MAPK9; MAPK13 group (indirect effect)
- CYLD/128904952 [CYLD] -| RIGI
- the complex of ATG5 + ATG12 --- RIGI; MAVS
- STING1 --- MAVS
- SIKE1 -| IKBKE
- DDX3X --- TBK1
- ADAR -| RNA
- DHX58 -| RIGI
- DHX58 -> IFIH1
- IFIH1 -> MAVS
- TKFC -| IFIH1
- ZNFX1 -> MAVS
- NLRX1 -| MAVS
- OTUD5 -| TRAF3
- the complex of IKBKE + TBK1 -> IRF7 (phosphorylation)
- IRF7 => 128902910 [IFNA]; 128902806 [IFNB]
- FADD -> the complex of CASP8/128912444 [CASP8] + CASP10
- the complex of CASP8/128912444 [CASP8] + CASP10 -> the complex of CHUK + IKBKB (indirect effect)
- IKBKB phosphorylates NFKBIB/NFKBIA
- NFKBIB/NFKBIA -+- NFKB1

[Genes]
- TKFC (128909622): triokinase/FMN cyclase [K00863; EC 2.7.1.28, 2.7.1.29, 4.6.1.15]
- FADD (128908383): FAS-associated death domain protein [K02373]
- NFKB1 (128910501): nuclear factor NF-kappa-B p105 subunit isoform X1 [K02580]
- NFKBIB (128901675): LOW QUALITY PROTEIN: NF-kappa-B inhibitor beta [K02581]
- RIPK1 (128905832): receptor-interacting serine/threonine-protein kinase 1 [K02861; EC 2.7.11.1]
- TRADD (128909093): tumor necrosis factor receptor type 1-associated DEATH domain protein isoform X1 [K03171]
- TRAF2 (128917342): TNF receptor-associated factor 2 [K03173; EC 2.3.2.27]
- TRAF3 (128908585): TNF receptor-associated factor 3 [K03174]
- TRAF6 (128908737): TNF receptor-associated factor 6 [K03175; EC 2.3.2.27]
- CASP8 (128912442): caspase-8 isoform X1 [K04398; EC 3.4.22.61]
- 128912444: caspase-8-like isoform X1 [K04398; EC 3.4.22.61]
- CASP10 (128912439): caspase-10 isoform X1 [K04400; EC 3.4.22.63]
- 128902090: mitogen-activated protein kinase kinase kinase 1-like [K04416; EC 2.7.11.25]
- MAP3K1 (128902447): mitogen-activated protein kinase kinase kinase 1 isoform X1 [K04416; EC 2.7.11.25]
- MAP3K7 (128906684): mitogen-activated protein kinase kinase kinase 7 isoform X1 [K04427; EC 2.7.11.25]
- MAPK10 (128910018): mitogen-activated protein kinase 10 isoform X1 [K04440; EC 2.7.11.24]
- MAPK8 (128910848): mitogen-activated protein kinase 8 isoform X1 [K04440; EC 2.7.11.24]
- MAPK9 (128916060): mitogen-activated protein kinase 9 isoform X1 [K04440; EC 2.7.11.24]
- MAPK13 (128900248): mitogen-activated protein kinase 13 [K04441; EC 2.7.11.24]
- MAPK14 (128900249): mitogen-activated protein kinase 14 isoform X1 [K04441; EC 2.7.11.24]
- MAPK12 (128904355): mitogen-activated protein kinase 12 isoform X1 [K04441; EC 2.7.11.24]
- MAPK11 (128904356): mitogen-activated protein kinase 11 isoform X1 [K04441; EC 2.7.11.24]
- CHUK (128911744): inhibitor of nuclear factor kappa-B kinase subunit alpha isoform X1 [K04467; EC 2.7.11.10]
- NFKBIA (128909342): NF-kappa-B inhibitor alpha [K04734]
- IL12A (128911046): interleukin 12A [K05406]
- TBK1 (128914585): serine/threonine-protein kinase TBK1 [K05410; EC 2.7.11.10]
- 128902910: interferon alpha [K05414]
- 128902806: interferon beta [K05415]
- 128910328: interleukin 12B [K05425]
- IL12B (128916376): interleukin 12B [K05425]
- IKBKB (128919567): inhibitor of nuclear factor kappa-B kinase subunit beta [K07209; EC 2.7.11.10]
- IKBKE (128900427): inhibitor of nuclear factor kappa-B kinase subunit epsilon [K07211; EC 2.7.11.10]
- ATG12 (128903063): ubiquitin-like protein ATG12 [K08336]
- ATG5 (128906546): autophagy-related protein 5 [K08339]
- 128904952: ubiquitin carboxyl-terminal hydrolase CYLD-like isoform X1 [K08601; EC 3.4.19.12]
- CYLD (128908845): ubiquitin carboxyl-terminal hydrolase CYLD isoform X1 [K08601; EC 3.4.19.12]
- IRF7 (128908086): interferon regulatory factor 7 [K09447]
- PIN1 (128901453): peptidyl-prolyl cis-trans isomerase NIMA-interacting 1 [K09578; EC 5.2.1.8]
- 128910024: interleukin-8 isoform X1 [K10030]
- 128916075: E3 ubiquitin-protein ligase TRIM50-like [K10652; EC 2.3.2.27]
- TRIM25 (128917856): E3 ubiquitin/ISG15 ligase TRIM25 [K10652; EC 2.3.2.27]
- DDX3X (128900041): ATP-dependent RNA helicase DDX3X isoform X1 [K11594; EC 5.6.2.7]
- RIGI (128902314): antiviral innate immune response receptor RIG-I isoform X1 [K12646; EC 5.6.2.6]
- IFIH1 (128912404): interferon-induced helicase C domain-containing protein 1 [K12647; EC 5.6.2.6]
- MAVS (128909975): mitochondrial antiviral-signaling protein [K12648]
- DHX58 (128919111): ATP-dependent RNA helicase DHX58 isoform X1 [K12649; EC 5.6.2.6]
- TANK (128912871): TRAF family member-associated NF-kappa-B activator [K12650]
- AZI2 (128904756): 5-azacytidine-induced protein 2 [K12651]
- TBKBP1 (128919291): TANK-binding kinase 1-binding protein [K12652]
- NLRX1 (128918613): NLR family member X1 [K12653]
- STING1 (128916266): stimulator of interferon genes protein [K12654]
- OTUD5 (128903163): OTU domain-containing protein 5 isoform X1 [K12655; EC 3.4.19.12]
- SIKE1 (128900366): LOW QUALITY PROTEIN: suppressor of IKBKE 1 [K12656]
- ADAR (128900922): double-stranded RNA-specific adenosine deaminase isoform X1 [K12968; EC 3.5.4.37]
- ZNFX1 (128916591): NFX1-type zinc finger-containing protein 1 [K27391]
